Pinene, camphor and geraniol degradation - Pseudomonas triclosanedens
KEGG pathway ptrl00907
Organism: Pseudomonas triclosanedens (Prokaryotes > Bacteria > other Gammaproteobacteria > Pseudomonas)
Derived from the reference map by orthology, which does not show that the pathway is active here.
Only part of this genome's gene assignments is listed here.
Class: Metabolism > Metabolism of terpenoids and polyketides

## Reactions
  Geranoyl-CoA => 3-(4-Methylpent-3-en-1-yl)pent-2-enedioyl-CoA. ATP + Geranoyl-CoA + HCO3- <=> ADP + Orthophosphate + 3-(4-Methylpent-3-en-1-yl)pent-2-enedioyl-CoA (R03494, EC 6.4.1.5). Catalysed by geranyl-CoA carboxylase alpha subunit: atuF (OU419_19270); geranyl-CoA carboxylase beta subunit: atuC (OU419_19255).
  3-(4-Methylpent-3-en-1-yl)pent-2-enedioyl-CoA => 3-Hydroxy-3-(4-methylpent-3-en-1-yl)glutaryl-CoA. 3-Hydroxy-3-(4-methylpent-3-en-1-yl)glutaryl-CoA <=> 3-(4-Methylpent-3-en-1-yl)pent-2-enedioyl-CoA + H2O (R03493, EC 4.2.1.57). Catalysed by isohexenylglutaconyl-CoA hydratase: atuE (OU419_19265).
  3-Hydroxy-3-(4-methylpent-3-en-1-yl)glutaryl-CoA => 7-Methyl-3-oxo-6-octenoyl-CoA. 3-Hydroxy-3-(4-methylpent-3-en-1-yl)glutaryl-CoA <=> 7-Methyl-3-oxo-6-octenoyl-CoA + Acetate (R08090, EC 4.1.3.4). Catalysed by hydroxymethylglutaryl-CoA lyase: OU419_12675.
  7-Methyl-3-oxo-6-octenoyl-CoA => 5-Methylhex-4-enoyl-CoA. 7-Methyl-3-oxo-6-octenoyl-CoA + CoA <=> 5-Methylhex-4-enoyl-CoA + Acetyl-CoA (R08091, EC 2.3.1.16). Catalysed by acetyl-CoA acyltransferase: OU419_12880, fadA (OU419_19620), OU419_20680.
  (2E)-5-Methylhexa-2,4-dienoyl-CoA => 3-Hydroxy-5-methylhex-4-enoyl-CoA. (2E)-5-Methylhexa-2,4-dienoyl-CoA + H2O <=> 3-Hydroxy-5-methylhex-4-enoyl-CoA (R08093, EC 4.2.1.17). Catalysed by enoyl-CoA hydratase: OU419_06690, OU419_13190; 3-hydroxyacyl-CoA dehydrogenase / enoyl-CoA hydratase / 3-hydroxybutyryl-CoA epimerase: OU419_11695; 3-hydroxyacyl-CoA dehydrogenase / enoyl-CoA hydratase / 3-hydroxybutyryl-CoA epimerase / enoyl-CoA isomerase: fadB (OU419_19625).
  3-Hydroxy-5-methylhex-4-enoyl-CoA => 5-Methyl-3-oxo-4-hexenoyl-CoA. 3-Hydroxy-5-methylhex-4-enoyl-CoA + NAD+ <=> 5-Methyl-3-oxo-4-hexenoyl-CoA + NADH + H+ (R08094, EC 1.1.1.35). Catalysed by 3-hydroxyacyl-CoA dehydrogenase / enoyl-CoA hydratase / 3-hydroxybutyryl-CoA epimerase: OU419_11695; 3-hydroxyacyl-CoA dehydrogenase / enoyl-CoA hydratase / 3-hydroxybutyryl-CoA epimerase / enoyl-CoA isomerase: fadB.
  5-Methyl-3-oxo-4-hexenoyl-CoA => 3-Methylcrotonyl-CoA. 5-Methyl-3-oxo-4-hexenoyl-CoA + CoA <=> 3-Methylcrotonyl-CoA + Acetyl-CoA (R08095, EC 2.3.1.16). Catalysed by acetyl-CoA acyltransferase: OU419_12880, fadA, OU419_20680.
  cis-2-Methyl-5-isopropylhexa-2,5-dienoyl-CoA => 3-Hydroxy-2,6-dimethyl-5-methylene-heptanoyl-CoA. cis-2-Methyl-5-isopropylhexa-2,5-dienoyl-CoA + H2O <=> 3-Hydroxy-2,6-dimethyl-5-methylene-heptanoyl-CoA (R06411, EC 4.2.1.17). Catalysed by enoyl-CoA hydratase: OU419_06690, OU419_13190; 3-hydroxyacyl-CoA dehydrogenase / enoyl-CoA hydratase / 3-hydroxybutyryl-CoA epimerase: OU419_11695; 3-hydroxyacyl-CoA dehydrogenase / enoyl-CoA hydratase / 3-hydroxybutyryl-CoA epimerase / enoyl-CoA isomerase: fadB.
  trans-2-Methyl-5-isopropylhexa-2,5-dienoyl-CoA => 3-Hydroxy-2,6-dimethyl-5-methylene-heptanoyl-CoA. trans-2-Methyl-5-isopropylhexa-2,5-dienoyl-CoA + H2O <=> 3-Hydroxy-2,6-dimethyl-5-methylene-heptanoyl-CoA (R06412, EC 4.2.1.17). Catalysed by enoyl-CoA hydratase: OU419_06690, OU419_13190; 3-hydroxyacyl-CoA dehydrogenase / enoyl-CoA hydratase / 3-hydroxybutyryl-CoA epimerase: OU419_11695; 3-hydroxyacyl-CoA dehydrogenase / enoyl-CoA hydratase / 3-hydroxybutyryl-CoA epimerase / enoyl-CoA isomerase: fadB.
  Citronellyl-CoA => Geranoyl-CoA. Citronellyl-CoA + Acceptor <=> Geranoyl-CoA + Reduced acceptor (R08089, EC 1.3.99.-). Catalysed by citronellyl-CoA dehydrogenase: atuD (OU419_19260).
